A KEGG organism pathway
Organism: Paraburkholderia phenoliruptrix (Prokaryotes > Bacteria > Betaproteobacteria > Paraburkholderia)
Derived from the reference map by orthology, which does not show that the pathway is active here.

## Reactions
* Palmitoyl-CoA => Hexadecanoic acid. Palmitoyl-CoA + H2O <=> CoA + Hexadecanoic acid (R01274, EC 3.1.2.2, 3.1.2.-). Catalysed by acyl-CoA thioesterase I: BUPH_02215, BUPH_02164; acyl-CoA thioesterase: BUPH_04273.
* Stearoyl-CoA => Oleoyl-CoA. Stearoyl-CoA + 2 Ferrocytochrome b5 + Oxygen + 2 H+ <=> Oleoyl-CoA + 2 Ferricytochrome b5 + 2 H2O (R02222, EC 1.14.19.1). Catalysed by stearoyl-CoA desaturase (Delta-9 desaturase): BUPH_03337.
* Palmitoyl-CoA => Palmitoleoyl-CoA. Palmitoyl-CoA + 2 Ferrocytochrome b5 + Oxygen + 2 H+ <=> Palmitoleoyl-CoA + 2 Ferricytochrome b5 + 2 H2O (R12173, EC 1.14.19.1). Catalysed by stearoyl-CoA desaturase (Delta-9 desaturase): BUPH_03337.

The pathway described above: Biosynthesis of unsaturated fatty acids - Paraburkholderia phenoliruptrix
KEGG pathway bpx01040
Class: Metabolism > Lipid metabolism
